Organism: Oryza brachyantha
Source: MapMan bin assignment (PLAZA 5.0)

Origin recognition complex (6):
OB03G16330, LOC102722452, OB03G41860, OB06G15250, LOC102721751, LOC102710439

MCM replicative helicase complex (9):
LOC102705422, OB02G42770, OB01G21600, LOC102706656, LOC102714416, LOC102720566, LOC102718231, LOC102703527, LOC102701225

Helicase auxiliary factor (2):
- OB04G12570
- OB10G21180

Helicase loading factor (1):
OB01G46480

Topoisomerase (1):
LOC102714032

Topoisomerase (1):
LOC102704031

Chromatin stabilizing factor (1):
OB02G41800

MapMan bin: Cell cycle organisation > DNA replication > preinitiation
Identifier: 13.2.1
Parent bin: Cell cycle organisation > DNA replication
Child terms with annotated genes: Cell cycle organisation > DNA replication > preinitiation > origin recognition complex (6); Cell cycle organisation > DNA replication > preinitiation > MCM replicative DNA helicase complex (9); Cell cycle organisation > DNA replication > preinitiation > helicase auxiliary factor (CDT1) (2); Cell cycle organisation > DNA replication > preinitiation > helicase loading factor (CDC6) (1); Cell cycle organisation > DNA replication > preinitiation > DNA topoisomerase (TOP1) (1); Cell cycle organisation > DNA replication > preinitiation > DNA topoisomerase (TOP2) (1); Cell cycle organisation > DNA replication > preinitiation > chromatin stabilizing factor (TSK) (1)
